A KEGG organism pathway
Organism: Yoonia phaeophyticola (Prokaryotes > Bacteria > Alphaproteobacteria > Yoonia)
Genes are placed on KEGG's reference pathway by orthology. The organism may not use every step.

Reactions:
- L-Aspartate => 4-Phospho-L-aspartate. ATP + L-Aspartate <=> ADP + 4-Phospho-L-aspartate (R00480, EC 2.7.2.4). Catalysed by aspartate kinase: AABB29_19215.
- Sulfate => Adenylyl sulfate. ATP + Sulfate <=> Diphosphate + Adenylyl sulfate (R00529, EC 2.7.7.4). Catalysed by sulfate adenylyltransferase: AABB29_06755.
- Pyruvate + L-Aspartate 4-semialdehyde => (2S,4S)-4-Hydroxy-2,3,4,5-tetrahydrodipicolinate. L-Aspartate 4-semialdehyde + Pyruvate <=> (2S,4S)-4-Hydroxy-2,3,4,5-tetrahydrodipicolinate + H2O (R10147, EC 4.3.3.7). Catalysed by 4-hydroxy-tetrahydrodipicolinate synthase: dapA (AABB29_05080).
- (2S,4S)-4-Hydroxy-2,3,4,5-tetrahydrodipicolinate => 2,3,4,5-Tetrahydrodipicolinate. 2,3,4,5-Tetrahydrodipicolinate + NAD+ + H2O <=> (2S,4S)-4-Hydroxy-2,3,4,5-tetrahydrodipicolinate + NADH + H+ (R04198, EC 1.17.1.8). Catalysed by 4-hydroxy-tetrahydrodipicolinate reductase: dapB (AABB29_02425).
- (2S,4S)-4-Hydroxy-2,3,4,5-tetrahydrodipicolinate => 2,3,4,5-Tetrahydrodipicolinate. 2,3,4,5-Tetrahydrodipicolinate + NADP+ + H2O <=> (2S,4S)-4-Hydroxy-2,3,4,5-tetrahydrodipicolinate + NADPH + H+ (R04199, EC 1.17.1.8). Catalysed by 4-hydroxy-tetrahydrodipicolinate reductase: dapB.

Other genes on the map:
- AABB29_03595: aspartate-semialdehyde dehydrogenase [K00133; EC 1.2.1.11]
- AABB29_09675: aspartate-semialdehyde dehydrogenase [K00133; EC 1.2.1.11]

Name of this pathway: Monobactam biosynthesis - Yoonia phaeophyticola
KEGG pathway yphy00261
Class: Metabolism > Biosynthesis of other secondary metabolites
